Simplicispira suum SC1-8
========================

Carbohydrate-active enzymes of this genome, by CAZy family (locus or protein name [GenBank protein]).
Taxonomy ID: 2109915
Lineage: cellular organisms; Bacteria; Pseudomonadati; Pseudomonadota; Betaproteobacteria; Burkholderiales; Comamonadaceae; Simplicispira
Glycoside Hydrolases (GH) in 26 proteins; GlycosylTransferases (GT) in 26 proteins; Carbohydrate Esterases (CE) in 3 proteins; Carbohydrate-Binding Modules (CBM) in 7 proteins

GH3
  C6571_02910 [AVO40368.1]
GH13
  C6571_08020 (TreS) [AVO41241.1]
  C6571_08015 [AVO41240.1]
GH23
  C6571_16770 [AVO43336.1]
  C6571_01160 [AVO40080.1]
  C6571_04940 (fragment) [AVO43074.1]
  C6571_03935 [AVO40545.1]
  C6571_09820 [AVO41546.1]
GH23+CBM50
  C6571_00930 [AVO40042.1]
GH37
  C6571_02175 (TreF) [AVO43015.1]
GH73
  C6571_09980 (FlgJ) [AVO41576.1]
GH77+GH13
  C6571_08040 [AVO41245.1]
GH102
  C6571_08755 [AVO41369.1]
GH103
  C6571_17750 (MltB) [AVO42895.1]
  C6571_10770 [AVO41703.1]
GH135
  C6571_12845 [AVO42054.1]
  C6571_11400 [AVO41808.1]
GH166+CE21
  C6571_11435 [AVO43220.1]
GHnc
  C6571_18530 [AVO43433.1]
  C6571_16510 (MltG) [AVO43329.1]
GT2
  C6571_02030 [AVO40224.1]
  C6571_04975 [AVO43076.1]
  C6571_05055 [AVO40736.1]
  C6571_03435 [AVO40459.1]
  C6571_16700 [AVO42712.1]
  C6571_08120 [AVO41259.1]
GT4
  C6571_03410 [AVO40454.1]
  C6571_04970 [AVO43075.1]
  C6571_11410 [AVO41810.1]
  C6571_08115 [AVO41258.1]
  C6571_05060 [AVO40737.1]
  C6571_04785 [AVO40692.1]
GT19
  C6571_01055 (LpxB) [AVO40064.1]
GT20
  C6571_09730 [AVO43180.1]
  C6571_13445 (GgpS) [AVO43268.1]
GT28
  C6571_04535 (MurG) [AVO40649.1]
GT30
  C6571_17035 [AVO42773.1]
GT35
  C6571_07740 [AVO41192.1]
GT51
  C6571_11555 (PbpC) [AVO41833.1]
  C6571_04095 [AVO40574.1]
  C6571_10935 [AVO41728.1]
GT84+GH189+GH94
  C6571_05605 [AVO43090.1]
GT104
  C6571_00535 (EarP) [AVO39987.1]
GT119
  C6571_04540 (FtsW) [AVO40650.1]
  C6571_10980 [AVO41737.1]
GT121
  C6571_08110 [AVO41257.1]
CE4
  C6571_12195 (PuuE) [AVO41941.1]
CE11
  C6571_04505 [AVO40643.1]
CBM48+GH13
  C6571_08010 [AVO41239.1]
  C6571_08035 (TreZ) [AVO41244.1]
  C6571_08030 (GlgX) [AVO41243.1]
CBM50
  C6571_13895 [AVO42238.1]
  C6571_08795 [AVO41376.1]
  C6571_05110 [AVO43080.1]